Polyamine metabolism > cadaverine biosynthesis > lysine decarboxylase
Coffea canephora, MapMan bin assignment (PLAZA 5.0)

Identifier: 8.3.1
Parent bin: Polyamine metabolism > cadaverine biosynthesis

Genes assigned to this bin (2):
- Cc00_g00420
- Cc00_g00450
